MapMan bin: DNA damage response > nonhomologous end-joining (NHEJ) repair > Ku70-Ku80 helicase complex
Species: Vanilla planifolia
Database: MapMan bin assignment (PLAZA 5.0)
Identifier: 14.4.1
Parent bin: DNA damage response > nonhomologous end-joining (NHEJ) repair
Child terms with annotated genes: DNA damage response > nonhomologous end-joining (NHEJ) repair > Ku70-Ku80 helicase complex > component KU70 (1); DNA damage response > nonhomologous end-joining (NHEJ) repair > Ku70-Ku80 helicase complex > component KU80 (1)

DNA damage response > nonhomologous end-joining (NHEJ) repair > Ku70-Ku80 helicase complex > component KU70 (1):
HPP92_015930

DNA damage response > nonhomologous end-joining (NHEJ) repair > Ku70-Ku80 helicase complex > component KU80 (1):
- HPP92_027818
